adenosine nucleotides degradation I

Organism: Prunus persica
Source: PpersicaCyc enzyme list, placed on PMN pathways by enzyme name (computationally predicted pathway/genome database)

Identifier: PWY-6596
Synonyms: purine nucleotide catabolism
Pathway class: Adenosine Nucleotide Degradation
Part of: purine nucleotides degradation I (plants)
Evidence in the reference record: computational

Summary (from the reference record of this pathway):
General Background The distinction between nucleoside degradation and salvage is not always straight forward. A general rule is that degradation pathways start with the nucleotide forms and convert them to simpler forms, eventually leading to complete mineralization, while salvage pathways start with either the nucleoside or the free base form, and convert those to the nucleotide forms. Nucleotide recycling is achieved by a combination of both types - a nucleotide is partially degraded via a degradation pathway, but the products are shuttled into a salvage pathway rather then towrds complete mineralization. About This Pathway In most plants, purine nucleotides are completely degraded to CO2 and ammonia via the ureides S-allantoin and allantoate. This degradation proceeds via the intermediates xanthine and urate. The initial step of AMP degradation is the conversion of AMP to IMP, which is converted to xanthine in two alternative routes, via xanthosine or hypoxanthine. The product of this pathway, urate, is converted to to S-allantoin as described in urate degradation to allantoin. The plant pathway is very similar to that found in mammals. However, mammals do not have the enzyme guanosine deaminase (EC 3.5.4.15) [PMID 14725335] (see purine nucleotides degradation II (aerobic)).

Reaction steps:
1. H+ + AMP + H2O => IMP + ammonium (EC 3.5.4.17, 3.5.4.6; AMP-DEAMINASE-RXN)
   enzyme: AMP deaminase, encoded by Prupe.1G265900, Prupe.6G280000
2. IMP + H2O + NAD+ <=> XMP + NADH + H+ (EC 1.1.1.205; IMP-DEHYDROG-RXN)
   enzyme: inosine 5'-monophosphate dehydrogenase, encoded by Prupe.4G129200
3. XMP + H2O => xanthosine + phosphate (EC 3.1.3.5; XMPXAN-RXN)
   no enzyme is linked to this step in the database
4. xanthosine + H2O => D-ribofuranose + xanthine (EC 3.2.2.1; RXN0-363)
   no enzyme is linked to this step in the database
5. IMP + H2O => inosine + phosphate (EC 3.1.3.99, 3.1.3.5; RXN-7607)
   no enzyme is linked to this step in the database
   follows step 1
6. inosine + H2O => D-ribofuranose + hypoxanthine (EC 3.2.2.2; INOSINE-NUCLEOSIDASE-RXN)
   enzyme: inosine nucleosidase, encoded by Prupe.6G332600, Prupe.7G270100, Prupe.1G145300, Prupe.7G113700
7. hypoxanthine + NAD+ + H2O => xanthine + NADH + H+ (EC 1.17.1.4; RXN-7682)
   enzyme: hypoxanthine hydroxylase, encoded by Prupe.4G245700
8. xanthine + NAD+ + H2O <=> urate + NADH + H+ (EC 1.17.1.4; RXN0-901)
   enzyme: xanthine:NAD+ oxidoreductase, encoded by Prupe.4G245700
   follows step 4

Genes (8): Prupe.1G265900, Prupe.6G280000, Prupe.4G129200, Prupe.6G332600, Prupe.7G270100, Prupe.1G145300, Prupe.7G113700, Prupe.4G245700
